Organism: Azospira oryzae PS, genome GCF_000236665.1 (Betaproteobacteria); 2 of 11 orthologous groups of one pathway present.

- Gad, Gluconate dehydratase (COG4948; EC 4.2.1.39): DSUI_RS09220 (WP_014236964.1, 389 aa), DSUI_RS14255 (WP_014237931.1, 354 aa)
  D-gluconate = 2-dehydro-3-deoxy-D-gluconate + H2O
- GckA, Glycerate 2-kinase (COG2379; EC 2.7.1.165): DSUI_RS16765 (WP_014238429.1, 439 aa)
  (R)-glycerate + ATP = (2R)-2-phosphoglycerate + ADP + H(+)
Not found in this genome: Gdh (COG1063), Gld (COG2303), Gnl (COG3386), GntK (COG3265), GntF (COG1070), CutA (COG1529), CutB (COG1319), CutC (COG2080), GarK (COG1929)

Pathway or system: Non-phosphorylated Entner-Doudoroff pathway.
